Organism: Macaca mulatta

Receptors in cell-cell communication lists:
1. NKG2D: listed by ConnectomeDB2025; inferred from the human pair; PMID 11239445

Ligand: LOC694525